Glutathione metabolism in Choiromyces venosus 120613-1

Class: Sulfur metabolism. Proteins placed by automatic annotation (unreviewed entries).

Member: glutathione gamma-glutamate hydrolase (EC 3.4.19.13); gamma-glutamyltransferase (EC 2.3.2.2). Genes: L873DRAFT_1674197 (A0A3N4K7X2)
  an S-substituted glutathione + H2O = an S-substituted L-cysteinylglycine + L-glutamate [RHEA:59468]
  an N-terminal (5-L-glutamyl)-[peptide] + an alpha-amino acid = 5-L-glutamyl amino acid + an N-terminal L-alpha-aminoacyl-[peptide] [RHEA:23904]
  glutathione + H2O = L-cysteinylglycine + L-glutamate [RHEA:28807]
